A KEGG organism pathway
Organism: Capsicum annuum (peppers) (Eukaryotes > Plants > Eudicots > Nightshade family)
Projected from a reference pathway through KEGG orthologs, so not all of it need apply to this organism.

Genes:
  rpoB (13540196): RNA polymerase beta subunit [K03043; EC 2.7.7.6]
  124897121: LOW QUALITY PROTEIN: DNA-directed RNA polymerase subunit beta-like [K03043; EC 2.7.7.6]
  124892078: LOW QUALITY PROTEIN: DNA-directed RNA polymerase subunit beta-like [K03043; EC 2.7.7.6]
  rpoC2 (13540194): RNA polymerase beta'' subunit [K03046; EC 2.7.7.6]
  rpoC1 (13540195): RNA polymerase beta' subunit [K03046; EC 2.7.7.6]
  orf337 (19988974): hypothetical protein [K03046; EC 2.7.7.6]
  124897120: LOW QUALITY PROTEIN: DNA-directed RNA polymerase subunit beta''-like [K03046; EC 2.7.7.6]
  124897122: LOW QUALITY PROTEIN: DNA-directed RNA polymerase subunit beta'-like [K03046; EC 2.7.7.6]
  rpoA (13540252): RNA polymerase alpha subunit [K03040; EC 2.7.7.6]
  124895308: LOW QUALITY PROTEIN: DNA-directed RNA polymerase subunit alpha-like [K03040; EC 2.7.7.6]
  107858033: DNA-directed RNA polymerase II subunit RPB2 [K03010; EC 2.7.7.6]
  107842305: DNA-directed RNA polymerase II subunit RPB2-like [K03010; EC 2.7.7.6]
  107859831: DNA-directed RNA polymerase II subunit RPB1 [K03006; EC 2.7.7.6]
  107852755: DNA-directed RNA polymerases II, IV and V subunit 3 [K03011]
  107848467: DNA-directed RNA polymerases II, IV and V subunit 11 [K03008]
  107870079: DNA-directed RNA polymerases IV and V subunit 4 [K03012]
  107875698: DNA-directed RNA polymerase II subunit 4 [K03012]
  107873487: DNA-directed RNA polymerase II subunit RPB7 [K03015]
  107855560: DNA-directed RNA polymerases II, IV and V subunit 9A [K03017]
  107843969: DNA-directed RNA polymerase III subunit 2 [K03021; EC 2.7.7.6]
  107843973: LOW QUALITY PROTEIN: DNA-directed RNA polymerase III subunit 2-like [K03021; EC 2.7.7.6]
  107854243: DNA-directed RNA polymerase III subunit 1 [K03018; EC 2.7.7.6]
  107851534: DNA-directed RNA polymerases I and III subunit RPAC2 [K03020]
  107852183: DNA-directed RNA polymerases I and III subunit rpac1-like isoform X2 [K03027]
  107845642: DNA-directed RNA polymerases I and III subunit rpac1 [K03027]
  107850314: DNA-directed RNA polymerase III subunit rpc3 isoform X1 [K03023]
  107871060: DNA-directed RNA polymerase III subunit RPC4 isoform X1 [K03026]
  107849769: DNA-directed RNA polymerase III subunit rpc4 [K03026]
  107867874: DNA-directed RNA polymerase III subunit RPC5 [K14721]
  107859939: DNA-directed RNA polymerase III subunit RPC5 [K14721]
  107866383: DNA-directed RNA polymerase III subunit RPC6-like isoform X1 [K03025]
  107864545: DNA-directed RNA polymerase III subunit RPC6 [K03025]
  107839851: DNA-directed RNA polymerase III subunit RPC7-like isoform X1 [K03024]
  107854235: DNA-directed RNA polymerase III subunit RPC8 [K03022]
  107850955: uncharacterized protein LOC107850955 [K25304]
  107872705: DNA-directed RNA polymerase III subunit RPC10 isoform X1 [K03019]
  107838856: DNA-directed RNA polymerase I subunit 2 [K03002; EC 2.7.7.6]
  107843815: DNA-directed RNA polymerase I subunit 1 [K02999; EC 2.7.7.6]
  107850518: DNA-directed RNA polymerase I subunit RPA12 [K03000]
  107873112: DNA-directed RNA polymerase I subunit rpa49 [K03005]
  107869967: DNA-directed RNA polymerase V subunit 5A [K03013]
  107850397: DNA-directed RNA polymerases II and IV subunit 5A isoform X1 [K03013]
  107846058: DNA-directed RNA polymerases II and IV subunit 5A [K03013]
  107839503: DNA-directed RNA polymerase V subunit 5A [K03013]
  107842958: DNA-directed RNA polymerases II and V subunit 6B [K03014]
  107868305: DNA-directed RNA polymerases II and V subunit 8A [K03016]
  124888739: DNA-directed RNA polymerases II, IV and V subunit 8B-like [K03016]
  107845622: DNA-directed RNA polymerases II, IV and V subunit 12 [K03009]
  107869982: DNA-directed RNA polymerase subunit 10-like protein [K03007]
  107875346: DNA-directed RNA polymerases I, II, and III subunit RPABC5 [K03007]
  107866119: DNA-directed RNA polymerase IV subunit 1 isoform X1 [K16250; EC 2.7.7.6]
  107866157: LOW QUALITY PROTEIN: DNA-directed RNA polymerase IV subunit 1-like [K16250; EC 2.7.7.6]
  107856811: DNA-directed RNA polymerase V subunit 1 [K16251; EC 2.7.7.6]
  107862718: DNA-directed RNA polymerases IV and V subunit 2 [K16252; EC 2.7.7.6]
  124895238: DNA-directed RNA polymerases IV and V subunit 2-like [K16252; EC 2.7.7.6]
  124895608: DNA-directed RNA polymerases IV and V subunit 2-like [K16252; EC 2.7.7.6]
  107859110: DNA-directed RNA polymerase V subunit 7-like [K16253]
  107859119: DNA-directed RNA polymerase V subunit 7 [K16253]
  107864627: DNA-directed RNA polymerase V subunit 7 [K16253]
  107864628: DNA-directed RNA polymerase V subunit 7 isoform X2 [K16253]

The pathway described above: RNA polymerase - Capsicum annuum (peppers)
KEGG pathway cann03020
Class: Genetic Information Processing > Transcription
